# Seita.9G320700 targets (part 1 of 3)

Organism: Setaria italica
Source: PlantRegMap
Method: promoter scan with the factor's binding motif, no further support

Genes with the motif in their promoter (4764):
Seita.5G136000 Seita.9G222400 Seita.2G288300 Seita.4G272800 Seita.7G226300 Seita.9G460300 Seita.4G154900 Seita.3G024800 Seita.2G130300 Seita.2G390700 Seita.7G177500 Seita.9G341000 Seita.3G310500 Seita.2G408700 Seita.1G112600 Seita.9G312500 Seita.5G177000 Seita.1G101200 Seita.3G027000 Seita.3G398200 Seita.9G442500 Seita.9G353000 Seita.5G057800 Seita.4G212000 Seita.4G259200
Seita.3G053300 Seita.2G082900 Seita.9G483400 Seita.9G175000 Seita.3G264400 Seita.8G197300 Seita.7G057500 Seita.5G265900 Seita.9G126400 Seita.9G008700 Seita.4G098300 Seita.8G208800 Seita.1G245300 Seita.9G248500 Seita.1G007300 Seita.5G079700 Seita.4G243200 Seita.8G026800 Seita.7G262200 Seita.1G302300 Seita.3G004400 Seita.9G457800 Seita.2G048200 Seita.1G363500 Seita.8G096400
Seita.2G358100 Seita.9G445600 Seita.9G034400 Seita.5G046900 Seita.2G000800 Seita.3G312400 Seita.4G097700 Seita.9G158600 Seita.3G101800 Seita.3G164200 Seita.1G193000 Seita.5G266200 Seita.3G271800 Seita.1G212800 Seita.9G238600 Seita.2G008900 Seita.9G145000 Seita.9G508100 Seita.4G081700 Seita.5G108600 Seita.9G172800 Seita.1G024400 Seita.7G163700 Seita.5G146400 Seita.2G131400
Seita.2G095000 Seita.3G330000 Seita.9G166100 Seita.6G039500 Seita.8G105100 Seita.4G082700 Seita.3G096500 Seita.3G169000 Seita.5G209400 Seita.2G166600 Seita.9G404300 Seita.3G152600 Seita.3G338600 Seita.8G229500 Seita.7G294400 Seita.9G559400 Seita.4G089400 Seita.3G108200 Seita.4G034800 Seita.2G265400 Seita.3G061900 Seita.3G280400 Seita.4G062700 Seita.4G123700 Seita.2G102500
Seita.1G348800 Seita.2G043400 Seita.9G562300 Seita.8G127300 Seita.8G151100 Seita.4G143100 Seita.4G083800 Seita.6G091400 Seita.1G130300 Seita.4G188600 Seita.2G089800 Seita.1G154600 Seita.9G132400 Seita.9G291300 Seita.2G019600 Seita.3G146400 Seita.6G111900 Seita.6G213900 Seita.9G248800 Seita.2G054000 Seita.6G106800 Seita.8G052600 Seita.2G064300 Seita.2G119100 Seita.9G238100
Seita.4G259500 Seita.9G372400 Seita.8G151700 Seita.7G275300 Seita.3G307600 Seita.2G090700 Seita.2G030300 Seita.9G294400 Seita.9G002900 Seita.5G459500 Seita.3G048800 Seita.1G127000 Seita.6G205200 Seita.8G183000 Seita.5G195200 Seita.4G245800 Seita.5G237900 Seita.8G187500 Seita.9G050400 Seita.1G374500 Seita.5G048800 Seita.4G095800 Seita.9G391800 Seita.2G250300 Seita.8G239500
Seita.3G374400 Seita.2G406600 Seita.9G240200 Seita.3G172900 Seita.9G208900 Seita.3G227400 Seita.4G107700 Seita.7G066200 Seita.7G107600 Seita.3G381300 Seita.9G206300 Seita.6G046700 Seita.2G418600 Seita.2G064500 Seita.3G057700 Seita.8G145600 Seita.6G113600 Seita.1G289300 Seita.3G072100 Seita.2G153200 Seita.8G000400 Seita.7G219400 Seita.2G396400 Seita.9G128200 Seita.2G389300
Seita.3G091900 Seita.4G068100 Seita.3G095900 Seita.8G198000 Seita.1G346500 Seita.9G123800 Seita.9G156700 Seita.9G011300 Seita.5G044500 Seita.1G185000 Seita.9G018000 Seita.8G223100 Seita.3G005800 Seita.8G001900 Seita.5G214500 Seita.9G403900 Seita.8G058500 Seita.1G060700 Seita.2G172600 Seita.2G149500 Seita.9G336400 Seita.1G320400 Seita.4G239900 Seita.4G217400 Seita.1G148400
Seita.9G047200 Seita.2G201000 Seita.2G045600 Seita.3G398000 Seita.9G121800 Seita.8G178300 Seita.3G289400 Seita.4G047400 Seita.1G068100 Seita.1G225800 Seita.9G543600 Seita.2G010400 Seita.2G181000 Seita.9G145700 Seita.1G155000 Seita.2G247100 Seita.3G170500 Seita.3G190800 Seita.1G099900 Seita.4G172600 Seita.1G305200 Seita.7G278400 Seita.1G245100 Seita.2G198200 Seita.2G348300
Seita.6G081300 Seita.3G088100 Seita.7G275800 Seita.3G089700 Seita.7G325700 Seita.9G374700 Seita.1G125400 Seita.8G132700 Seita.1G041500 Seita.9G575600 Seita.8G121200 Seita.3G071200 Seita.9G165400 Seita.7G177600 Seita.3G389300 Seita.2G373400 Seita.9G374900 Seita.2G084800 Seita.5G443800 Seita.8G051600 Seita.5G449100 Seita.1G072800 Seita.5G059000 Seita.1G024500 Seita.5G321600
Seita.1G192900 Seita.5G064400 Seita.3G366500 Seita.9G211900 Seita.3G089600 Seita.2G326200 Seita.6G179100 Seita.2G024600 Seita.5G345900 Seita.9G527600 Seita.2G056000 Seita.3G371900 Seita.4G022800 Seita.5G463300 Seita.4G219000 Seita.1G199100 Seita.8G148300 Seita.1G359200 Seita.9G043000 Seita.2G154900 Seita.4G076000 Seita.2G095200 Seita.3G072300 Seita.6G079300 Seita.6G057700
Seita.1G209100 Seita.7G203500 Seita.4G270900 Seita.9G145400 Seita.4G147700 Seita.3G373600 Seita.8G004800 Seita.9G308300 Seita.3G310000 Seita.2G023900 Seita.2G360000 Seita.2G105600 Seita.2G439800 Seita.1G347000 Seita.1G249100 Seita.5G139200 Seita.4G241200 Seita.3G179400 Seita.1G096900 Seita.8G062000 Seita.6G193900 Seita.9G183400 Seita.7G298300 Seita.4G226400 Seita.7G305600
Seita.3G285200 Seita.3G176500 Seita.5G197400 Seita.2G337500 Seita.8G029900 Seita.9G143700 Seita.2G244400 Seita.5G020800 Seita.8G161500 Seita.9G348500 Seita.4G278500 Seita.9G400000 Seita.9G450900 Seita.9G010300 Seita.9G544500 Seita.1G236500 Seita.2G423500 Seita.9G362500 Seita.7G272800 Seita.7G064900 Seita.1G168400 Seita.9G366900 Seita.4G233800 Seita.7G145700 Seita.9G215400
Seita.9G380300 Seita.7G053700 Seita.4G222900 Seita.8G107900 Seita.8G004600 Seita.4G039600 Seita.8G091800 Seita.6G020300 Seita.7G258800 Seita.9G402400 Seita.2G173400 Seita.1G199700 Seita.4G075400 Seita.1G370200 Seita.2G396500 Seita.3G386800 Seita.5G094500 Seita.2G364100 Seita.7G245400 Seita.9G456300 Seita.2G310500 Seita.1G374700 Seita.4G177900 Seita.9G088800 Seita.9G354600
Seita.4G015500 Seita.4G026600 Seita.9G193800 Seita.3G381100 Seita.5G465200 Seita.3G184500 Seita.8G141500 Seita.5G439900 Seita.3G275800 Seita.7G243000 Seita.4G190000 Seita.1G366700 Seita.4G136200 Seita.6G027500 Seita.2G009200 Seita.8G181200 Seita.2G196000 Seita.9G129100 Seita.9G295300 Seita.2G441800 Seita.9G476400 Seita.9G288600 Seita.7G034300 Seita.4G229800 Seita.1G112200
Seita.3G119900 Seita.4G003700 Seita.2G266800 Seita.7G017600 Seita.6G035500 Seita.4G144900 Seita.2G094300 Seita.7G128700 Seita.9G426700 Seita.3G409200 Seita.1G149500 Seita.3G201800 Seita.1G306300 Seita.5G195800 Seita.5G312600 Seita.6G090400 Seita.7G333000 Seita.5G272100 Seita.8G109800 Seita.2G104600 Seita.2G102700 Seita.3G205800 Seita.4G176500 Seita.9G309400 Seita.2G009400
Seita.6G143100 Seita.8G159900 Seita.9G366200 Seita.3G356300 Seita.8G223400 Seita.3G082200 Seita.3G231300 Seita.1G089600 Seita.4G085200 Seita.1G183600 Seita.3G011100 Seita.9G552000 Seita.3G221400 Seita.7G258500 Seita.4G078800 Seita.1G231100 Seita.8G076800 Seita.6G045700 Seita.8G222900 Seita.4G094500 Seita.9G397600 Seita.3G007600 Seita.2G333200 Seita.3G318300 Seita.7G053200
Seita.3G097200 Seita.9G279000 Seita.2G348700 Seita.3G255900 Seita.3G335900 Seita.2G240900 Seita.1G100800 Seita.2G408300 Seita.7G088400 Seita.3G212200 Seita.2G356500 Seita.9G040600 Seita.8G149600 Seita.9G555000 Seita.9G042600 Seita.9G039200 Seita.9G510200 Seita.4G291900 Seita.7G057800 Seita.8G189000 Seita.9G278600 Seita.4G088700 Seita.6G223100 Seita.2G113000 Seita.1G159700
Seita.4G181200 Seita.4G101400 Seita.9G374000 Seita.7G147100 Seita.7G165900 Seita.9G033700 Seita.7G058100 Seita.2G262700 Seita.8G212900 Seita.4G028700 Seita.1G153400 Seita.7G315500 Seita.2G215700 Seita.9G143800 Seita.7G135400 Seita.9G543000 Seita.3G060200 Seita.5G227000 Seita.7G212900 Seita.5G018100 Seita.2G164600 Seita.9G296000 Seita.3G277800 Seita.3G058400 Seita.7G092300
Seita.3G205000 Seita.8G192600 Seita.1G210000 Seita.2G099200 Seita.4G120600 Seita.7G024600 Seita.4G007500 Seita.3G247200 Seita.6G122700 Seita.7G214100 Seita.5G116100 Seita.4G227500 Seita.9G530000 Seita.9G484500 Seita.1G199000 Seita.2G088800 Seita.9G087300 Seita.5G104500 Seita.9G440400 Seita.2G314000 Seita.1G354400 Seita.6G209800 Seita.8G070100 Seita.1G055400 Seita.2G264400
Seita.8G205500 Seita.1G321300 Seita.6G017400 Seita.9G474000 Seita.5G009600 Seita.7G182400 Seita.9G368000 Seita.3G074100 Seita.6G222400 Seita.2G385800 Seita.1G254200 Seita.1G199200 Seita.5G346500 Seita.9G336800 Seita.8G236500 Seita.2G443600 Seita.8G085600 Seita.9G168200 Seita.2G097600 Seita.4G249900 Seita.7G111400 Seita.9G097200 Seita.2G074000 Seita.2G317500 Seita.4G022100
Seita.2G039600 Seita.1G178500 Seita.9G238500 Seita.5G011500 Seita.1G284100 Seita.7G319500 Seita.5G366100 Seita.1G257500 Seita.9G125600 Seita.6G016300 Seita.6G094700 Seita.8G123900 Seita.1G119600 Seita.3G256600 Seita.9G567500 Seita.9G171700 Seita.8G006400 Seita.1G342100 Seita.9G579000 Seita.5G108200 Seita.1G117600 Seita.3G090700 Seita.5G196200 Seita.2G249200 Seita.2G062800
Seita.1G326700 Seita.5G368300 Seita.9G251100 Seita.5G038000 Seita.2G399300 Seita.9G466300 Seita.4G046300 Seita.2G002400 Seita.5G186500 Seita.2G172300 Seita.2G429400 Seita.8G250400 Seita.9G310000 Seita.2G132200 Seita.2G069700 Seita.5G173500 Seita.2G331700 Seita.4G059600 Seita.4G000500 Seita.2G283600 Seita.1G005800 Seita.2G272300 Seita.9G457900 Seita.5G020000 Seita.9G304000
Seita.1G138900 Seita.2G194700 Seita.9G179200 Seita.9G401300 Seita.6G101700 Seita.2G183400 Seita.6G195400 Seita.1G365400 Seita.4G184300 Seita.1G099800 Seita.9G537100 Seita.6G101100 Seita.9G057100 Seita.5G422900 Seita.1G098000 Seita.3G035800 Seita.3G192200 Seita.5G207300 Seita.2G189600 Seita.8G060600 Seita.1G075000 Seita.2G264100 Seita.1G220900 Seita.2G010300 Seita.5G128800
Seita.8G114300 Seita.5G446200 Seita.2G064800 Seita.6G004600 Seita.3G382800 Seita.1G138800 Seita.7G276300 Seita.7G288600 Seita.1G031000 Seita.2G004700 Seita.5G000800 Seita.5G132600 Seita.1G352400 Seita.1G134000 Seita.6G020600 Seita.1G317200 Seita.5G392000 Seita.1G066900 Seita.3G257000 Seita.7G312800 Seita.4G248200 Seita.2G143600 Seita.4G018900 Seita.1G220100 Seita.1G081800
Seita.6G150200 Seita.8G080700 Seita.7G217000 Seita.2G089500 Seita.1G254000 Seita.2G304200 Seita.3G122500 Seita.4G040000 Seita.9G051000 Seita.9G317300 Seita.6G241100 Seita.2G049100 Seita.3G114900 Seita.7G247500 Seita.3G204800 Seita.6G218400 Seita.9G243300 Seita.3G383600 Seita.2G143900 Seita.7G094100 Seita.5G047300 Seita.5G071900 Seita.5G117000 Seita.1G166100 Seita.7G168800
Seita.1G190500 Seita.7G089200 Seita.1G130200 Seita.1G169900 Seita.6G178300 Seita.5G177300 Seita.6G057900 Seita.3G265000 Seita.4G168300 Seita.4G282800 Seita.7G135500 Seita.2G288100 Seita.3G257300 Seita.2G123100 Seita.9G039700 Seita.9G324200 Seita.7G039400 Seita.8G018500 Seita.7G161800 Seita.4G114500 Seita.1G170400 Seita.4G175800 Seita.1G255300 Seita.3G309600 Seita.2G428400
Seita.6G105200 Seita.3G370600 Seita.9G470600 Seita.2G314600 Seita.6G147100 Seita.8G055800 Seita.2G104500 Seita.8G046200 Seita.6G137300 Seita.2G290400 Seita.5G100200 Seita.9G188000 Seita.7G158000 Seita.1G025200 Seita.8G216500 Seita.8G059300 Seita.3G318000 Seita.9G393300 Seita.6G178800 Seita.9G160100 Seita.5G111000 Seita.9G027400 Seita.2G443200 Seita.4G289700 Seita.5G381000
Seita.1G221700 Seita.9G189100 Seita.9G173600 Seita.2G197100 Seita.5G150400 Seita.5G435600 Seita.3G333900 Seita.9G209000 Seita.5G420500 Seita.9G195200 Seita.6G141500 Seita.5G395600 Seita.9G399900 Seita.4G000900 Seita.4G157200 Seita.9G212600 Seita.9G073700 Seita.3G376800 Seita.9G538300 Seita.5G016300 Seita.5G046000 Seita.4G225800 Seita.2G420000 Seita.3G392700 Seita.4G145700
Seita.9G353600 Seita.2G347200 Seita.8G183500 Seita.1G023800 Seita.4G249000 Seita.5G343200 Seita.8G167500 Seita.9G524100 Seita.9G498300 Seita.1G105900 Seita.1G265200 Seita.2G419100 Seita.4G149300 Seita.8G058100 Seita.2G420100 Seita.3G023500 Seita.1G228800 Seita.4G208300 Seita.3G328800 Seita.1G004200 Seita.5G338900 Seita.6G059700 Seita.2G024200 Seita.J031900 Seita.9G137300
Seita.5G274600 Seita.6G055000 Seita.5G429100 Seita.9G366000 Seita.5G376700 Seita.3G074000 Seita.3G120700 Seita.6G193800 Seita.5G021900 Seita.2G285700 Seita.8G137400 Seita.2G227000 Seita.7G138800 Seita.3G399600 Seita.2G445400 Seita.5G302800 Seita.9G138700 Seita.2G037200 Seita.5G461200 Seita.2G149800 Seita.8G185800 Seita.3G271900 Seita.5G334700 Seita.2G141200 Seita.3G220000
Seita.9G306300 Seita.5G351200 Seita.4G062500 Seita.4G061400 Seita.5G072400 Seita.6G200100 Seita.2G073200 Seita.8G035700 Seita.2G397500 Seita.8G167800 Seita.1G143100 Seita.9G398700 Seita.2G173800 Seita.7G277600 Seita.5G462400 Seita.1G303800 Seita.9G334900 Seita.2G408000 Seita.9G361400 Seita.8G199000 Seita.9G490600 Seita.7G221300 Seita.7G019700 Seita.9G036100 Seita.3G241900
Seita.9G511200 Seita.3G333300 Seita.6G051900 Seita.5G082000 Seita.7G028800 Seita.4G194400 Seita.1G194400 Seita.3G234200 Seita.9G206100 Seita.7G038600 Seita.7G172700 Seita.6G076400 Seita.1G120800 Seita.9G352700 Seita.6G009700 Seita.4G094600 Seita.9G385100 Seita.7G099300 Seita.8G239800 Seita.5G061100 Seita.3G081600 Seita.2G009300 Seita.4G271000 Seita.3G369900 Seita.1G203800
Seita.6G072500 Seita.5G015900 Seita.7G271800 Seita.3G370900 Seita.2G122500 Seita.6G136500 Seita.9G049200 Seita.8G206400 Seita.6G232600 Seita.2G066300 Seita.9G229400 Seita.2G043800 Seita.6G138000 Seita.5G453000 Seita.2G238300 Seita.6G236700 Seita.4G256000 Seita.3G401200 Seita.8G213500 Seita.7G285400 Seita.7G232500 Seita.6G184500 Seita.3G210200 Seita.7G058800 Seita.6G137800
Seita.5G164200 Seita.5G459400 Seita.9G230100 Seita.9G038300 Seita.2G160000 Seita.8G084700 Seita.9G110200 Seita.2G054600 Seita.4G074200 Seita.6G187600 Seita.5G008700 Seita.2G421600 Seita.8G062900 Seita.5G137300 Seita.6G031700 Seita.1G301100 Seita.9G428300 Seita.5G199300 Seita.2G277800 Seita.5G396600 Seita.7G200600 Seita.6G199500 Seita.9G390400 Seita.3G284500 Seita.1G215500
Seita.2G338400 Seita.6G119400 Seita.6G137500 Seita.5G318800 Seita.3G405700 Seita.6G046000 Seita.8G179100 Seita.5G249100 Seita.6G255500 Seita.6G060800 Seita.5G334900 Seita.7G001100 Seita.4G150600 Seita.3G317900 Seita.7G188700 Seita.3G310100 Seita.3G343800 Seita.9G199200 Seita.3G196900 Seita.1G095500 Seita.9G149900 Seita.4G250900 Seita.1G142400 Seita.2G123900 Seita.1G127100
Seita.3G073800 Seita.9G400100 Seita.7G202500 Seita.9G188200 Seita.1G040400 Seita.3G069900 Seita.9G061800 Seita.2G391000 Seita.9G026300 Seita.1G268900 Seita.2G130700 Seita.9G470100 Seita.4G088400 Seita.6G027900 Seita.1G075500 Seita.7G105200 Seita.1G208000 Seita.8G172800 Seita.3G361200 Seita.5G097200 Seita.9G359700 Seita.5G367400 Seita.2G393400 Seita.4G131600 Seita.8G129200
Seita.1G319400 Seita.4G124100 Seita.8G198500 Seita.3G112900 Seita.7G103300 Seita.1G239800 Seita.2G353300 Seita.3G151900 Seita.3G103700 Seita.9G258200 Seita.7G145100 Seita.5G383700 Seita.4G073900 Seita.9G366800 Seita.2G434800 Seita.5G024200 Seita.6G027200 Seita.3G344700 Seita.1G274600 Seita.8G172600 Seita.2G430200 Seita.5G128700 Seita.4G113100 Seita.4G166500 Seita.7G096200
Seita.2G426800 Seita.2G327200 Seita.7G271900 Seita.1G064500 Seita.4G039800 Seita.9G331200 Seita.9G122100 Seita.2G184300 Seita.1G173500 Seita.6G076900 Seita.3G080000 Seita.3G085000 Seita.4G088300 Seita.3G277500 Seita.1G119900 Seita.7G055900 Seita.2G118200 Seita.7G198500 Seita.1G050200 Seita.5G129000 Seita.4G165900 Seita.1G049600 Seita.6G026500 Seita.3G027200 Seita.9G370400
Seita.1G236900 Seita.3G008500 Seita.2G042400 Seita.7G130700 Seita.4G159200 Seita.5G248100 Seita.3G405100 Seita.6G200400 Seita.2G058700 Seita.3G194100 Seita.3G193500 Seita.8G199500 Seita.5G370500 Seita.9G032800 Seita.7G330100 Seita.9G315500 Seita.9G255500 Seita.1G310000 Seita.1G150000 Seita.8G006800 Seita.1G361000 Seita.1G004700 Seita.4G185700 Seita.5G064800 Seita.9G322500
Seita.1G274200 Seita.9G209300 Seita.7G054400 Seita.6G183800 Seita.5G175400 Seita.5G253700 Seita.3G065700 Seita.2G189900 Seita.2G392400 Seita.9G311700 Seita.1G361300 Seita.2G149000 Seita.3G336700 Seita.4G106000 Seita.5G403000 Seita.2G118400 Seita.6G010200 Seita.9G214700 Seita.9G576000 Seita.4G260500 Seita.4G039000 Seita.6G041800 Seita.7G239200 Seita.1G187900 Seita.6G228100
Seita.5G236100 Seita.2G156700 Seita.2G381300 Seita.3G210700 Seita.6G054600 Seita.2G327900 Seita.3G334100 Seita.5G022500 Seita.7G313700 Seita.7G121300 Seita.9G229700 Seita.2G059100 Seita.9G104600 Seita.7G073300 Seita.9G245900 Seita.4G157400 Seita.2G286600 Seita.4G012100 Seita.3G147000 Seita.1G216400 Seita.6G204300 Seita.6G250200 Seita.6G073200 Seita.5G201100 Seita.2G207300
Seita.3G001200 Seita.6G235200 Seita.7G227200 Seita.3G315200 Seita.3G201700 Seita.4G027600 Seita.8G150100 Seita.2G112000 Seita.6G005400 Seita.1G094600 Seita.3G054600 Seita.2G066400 Seita.3G362200 Seita.3G359700 Seita.2G078400 Seita.5G384400 Seita.3G328600 Seita.5G354500 Seita.8G207200 Seita.2G096700 Seita.2G436100 Seita.5G350700 Seita.2G383400 Seita.8G174500 Seita.4G198800
Seita.8G053900 Seita.5G124400 Seita.5G396800 Seita.1G343300 Seita.1G099000 Seita.2G079400 Seita.2G051200 Seita.8G080500 Seita.2G220900 Seita.6G081500 Seita.7G093200 Seita.2G215400 Seita.9G572800 Seita.8G143900 Seita.8G021300 Seita.2G358600 Seita.3G254600 Seita.1G320200 Seita.3G077000 Seita.9G489800 Seita.4G105600 Seita.2G307300 Seita.8G053000 Seita.8G236800 Seita.6G250300
Seita.1G087100 Seita.6G220100 Seita.8G164400 Seita.7G176500 Seita.1G145000 Seita.3G009400 Seita.5G204100 Seita.5G231900 Seita.9G569400 Seita.1G249200 Seita.2G123700 Seita.4G042500 Seita.6G030800 Seita.9G221100 Seita.5G349500 Seita.4G163400 Seita.4G056100 Seita.7G330800 Seita.5G007100 Seita.4G264000 Seita.5G363300 Seita.7G019100 Seita.2G303100 Seita.7G038800 Seita.1G115200
Seita.5G216000 Seita.1G038100 Seita.9G032700 Seita.2G301200 Seita.1G261200 Seita.9G356400 Seita.1G308700 Seita.8G065000 Seita.5G009700 Seita.8G158800 Seita.2G124700 Seita.5G200700 Seita.4G172000 Seita.8G148000 Seita.9G362400 Seita.2G295700 Seita.2G121900 Seita.5G265200 Seita.5G278100 Seita.4G272700 Seita.6G242900 Seita.2G047500 Seita.9G200500 Seita.3G387100 Seita.2G194800
Seita.4G051700 Seita.3G394800 Seita.5G317700 Seita.1G081000 Seita.2G279100 Seita.9G295700 Seita.7G305400 Seita.8G169200 Seita.3G300900 Seita.1G263400 Seita.1G086200 Seita.1G329400 Seita.1G191500 Seita.1G005900 Seita.3G259400 Seita.2G111000 Seita.2G189700 Seita.6G154500 Seita.8G091900 Seita.8G183600 Seita.7G023400 Seita.7G075900 Seita.7G221800 Seita.9G128100 Seita.5G172900
Seita.7G107700 Seita.9G347500 Seita.4G125700 Seita.5G182300 Seita.5G469700 Seita.8G055900 Seita.8G083300 Seita.3G274600 Seita.4G075600 Seita.9G530200 Seita.2G218500 Seita.4G121400 Seita.6G050000 Seita.9G038200 Seita.3G355600 Seita.9G578400 Seita.9G295900 Seita.2G371100 Seita.9G139100 Seita.3G323100 Seita.3G113700 Seita.9G214100 Seita.9G298500 Seita.4G027200 Seita.1G023600
Seita.2G219400 Seita.4G080600 Seita.5G198300 Seita.9G206500 Seita.9G422200 Seita.9G580300 Seita.7G221000 Seita.7G123500 Seita.1G003500 Seita.9G447200 Seita.6G109300 Seita.2G321200 Seita.2G163800 Seita.6G097700 Seita.8G130000 Seita.4G114000 Seita.4G132800 Seita.3G186800 Seita.2G205000 Seita.5G267000 Seita.9G170500 Seita.6G098500 Seita.2G038300 Seita.5G188900 Seita.5G167500
Seita.1G174500 Seita.4G008500 Seita.6G195800 Seita.9G414900 Seita.4G227100 Seita.9G550300 Seita.1G157900 Seita.2G001000 Seita.8G221300 Seita.6G150000 Seita.7G222900 Seita.2G395100 Seita.1G101400 Seita.1G270500 Seita.3G365600 Seita.2G074300 Seita.5G221300 Seita.1G114400 Seita.2G188600 Seita.1G122700 Seita.2G424100 Seita.2G027400 Seita.5G256900 Seita.5G022400 Seita.3G356600
Seita.9G164100 Seita.4G155200 Seita.8G112200 Seita.7G321900 Seita.2G289100 Seita.1G044600 Seita.7G156900 Seita.6G144100 Seita.2G019900 Seita.6G251900 Seita.5G329900 Seita.2G268200 Seita.3G357300 Seita.2G423400 Seita.3G271100 Seita.4G181800 Seita.3G100900 Seita.1G097500 Seita.6G010500 Seita.1G141400 Seita.5G161200 Seita.2G388200 Seita.7G261000 Seita.5G186000 Seita.4G060000
Seita.7G008000 Seita.2G082100 Seita.1G093300 Seita.3G025600 Seita.7G330400 Seita.7G019000 Seita.9G223800 Seita.8G004700 Seita.8G015800 Seita.2G416700 Seita.8G239700 Seita.2G413000 Seita.6G026300 Seita.4G272400 Seita.3G226800 Seita.8G003200 Seita.1G225400 Seita.9G361600 Seita.6G010000 Seita.4G046400 Seita.4G265000 Seita.5G321200 Seita.9G232400 Seita.3G224300 Seita.3G193800
Seita.1G140200 Seita.7G291400 Seita.6G185600 Seita.9G527700 Seita.5G280300 Seita.6G066900 Seita.4G012200 Seita.9G002600 Seita.5G295900 Seita.5G052100 Seita.2G261000 Seita.9G528000 Seita.2G069200 Seita.6G066300 Seita.4G056300 Seita.3G061100 Seita.6G252600 Seita.9G215700 Seita.1G289500 Seita.1G135400 Seita.1G159500 Seita.1G039800 Seita.9G390500 Seita.4G147000 Seita.3G365500
Seita.2G070800 Seita.2G069500 Seita.7G274600 Seita.4G272600 Seita.1G075700 Seita.5G185900 Seita.3G024700 Seita.8G056900 Seita.2G148300 Seita.5G428600 Seita.8G213400 Seita.3G232400 Seita.9G523300 Seita.9G310800 Seita.4G262000 Seita.6G148200 Seita.4G089200 Seita.5G365200 Seita.4G092200 Seita.8G247700 Seita.7G115600 Seita.9G236300 Seita.9G445000 Seita.1G207700 Seita.8G076500
Seita.2G443100 Seita.9G393800 Seita.3G039600 Seita.4G159300 Seita.6G217600 Seita.2G293800 Seita.3G214200 Seita.1G128700 Seita.9G264200 Seita.2G295800 Seita.2G434400 Seita.3G212300 Seita.9G175600 Seita.3G062200 Seita.8G091600 Seita.8G086200 Seita.3G041000 Seita.1G077600 Seita.9G454100 Seita.2G437200 Seita.3G276200 Seita.8G212600 Seita.2G328900 Seita.1G213000 Seita.9G188900
Seita.9G211300 Seita.4G217700 Seita.7G329100 Seita.2G358000 Seita.1G294700 Seita.1G089100 Seita.1G164300 Seita.9G121500 Seita.1G021200 Seita.2G042300 Seita.5G335000 Seita.6G069600 Seita.7G024300 Seita.3G040800 Seita.3G303000 Seita.6G006300 Seita.5G438800 Seita.3G064000 Seita.9G035000 Seita.5G126600 Seita.1G257700 Seita.9G374400 Seita.5G086100 Seita.1G116500 Seita.9G108800
Seita.9G512800 Seita.2G323600 Seita.9G150500 Seita.1G223200 Seita.2G418700 Seita.5G154200 Seita.8G176200 Seita.3G147700 Seita.1G019400 Seita.5G351300 Seita.4G002500 Seita.8G164700 Seita.1G269100 Seita.9G294800 Seita.9G264900 Seita.9G355700 Seita.9G224800 Seita.8G052000 Seita.9G162700 Seita.9G066200 Seita.6G142500 Seita.7G322300 Seita.2G210200 Seita.9G097600 Seita.2G044000
Seita.2G279300 Seita.7G330700 Seita.4G022400 Seita.8G144900 Seita.1G144000 Seita.1G230200 Seita.4G058900 Seita.2G121700 Seita.6G157600 Seita.9G403500 Seita.8G250800 Seita.3G200100 Seita.5G057300 Seita.9G396200 Seita.7G200700 Seita.7G081000 Seita.3G034900 Seita.4G101500 Seita.3G248800 Seita.1G261400 Seita.1G123800 Seita.6G078100 Seita.1G376300 Seita.9G526500 Seita.7G028100
Seita.3G383700 Seita.4G063700 Seita.3G182600 Seita.8G164100 Seita.7G326500 Seita.6G040000 Seita.6G237800 Seita.9G400200 Seita.9G579200 Seita.9G004700 Seita.2G420200 Seita.3G026000 Seita.1G357700 Seita.7G223000 Seita.8G225000 Seita.2G256300 Seita.2G278200 Seita.2G332200 Seita.9G145800 Seita.6G109000 Seita.9G502500 Seita.5G373200 Seita.9G423400 Seita.3G185100 Seita.3G133500
Seita.2G345000 Seita.1G033600 Seita.7G299100 Seita.9G252300 Seita.9G019000 Seita.5G141600 Seita.2G016100 Seita.1G020700 Seita.7G284100 Seita.5G092600 Seita.1G196800 Seita.1G296900 Seita.6G131700 Seita.3G030900 Seita.2G170300 Seita.4G004400 Seita.9G331600 Seita.1G094800 Seita.8G068700 Seita.2G383300 Seita.1G105600 Seita.6G003100 Seita.4G024200 Seita.7G110600 Seita.8G159200
Seita.2G059600 Seita.5G253200 Seita.1G005600 Seita.5G001700 Seita.4G089600 Seita.5G025500 Seita.4G263800 Seita.9G383600 Seita.1G204200 Seita.9G466800 Seita.9G337300 Seita.7G126400 Seita.9G469900 Seita.5G221800 Seita.2G037000 Seita.3G226100 Seita.5G283500 Seita.8G035300 Seita.9G033500 Seita.7G203600 Seita.5G123500 Seita.5G080000 Seita.9G497300 Seita.5G426700 Seita.8G223500
Seita.2G185600 Seita.2G015300 Seita.1G001000 Seita.4G117900 Seita.9G116300 Seita.6G198500 Seita.9G281100 Seita.4G069800 Seita.9G367500 Seita.5G276000 Seita.4G148300 Seita.7G107000 Seita.2G085000 Seita.9G472700 Seita.8G025100 Seita.8G190300 Seita.9G126700 Seita.7G023000 Seita.2G098400 Seita.7G327600 Seita.4G235600 Seita.8G075000 Seita.5G063400 Seita.7G293700 Seita.2G444300
Seita.2G275900 Seita.4G001600 Seita.2G155100 Seita.5G414900 Seita.3G186000 Seita.4G194600 Seita.1G064300 Seita.5G368400 Seita.3G081700 Seita.2G263500 Seita.4G281000 Seita.6G083500 Seita.8G071200 Seita.1G239500 Seita.7G132600 Seita.3G082500 Seita.2G361200 Seita.1G258600 Seita.9G418600 Seita.4G021900 Seita.2G302800 Seita.3G334300 Seita.5G275000 Seita.4G004200 Seita.5G406000
Seita.7G070400 Seita.6G233500 Seita.5G092100 Seita.6G018600 Seita.9G017500 Seita.1G009500 Seita.1G109200 Seita.2G409600 Seita.7G186400 Seita.9G467300 Seita.7G114100 Seita.3G360300 Seita.1G158200 Seita.3G081400 Seita.9G347200 Seita.4G053600 Seita.4G229500 Seita.1G091100 Seita.3G042700 Seita.5G005600 Seita.5G431400 Seita.9G314600 Seita.8G055400 Seita.1G180100 Seita.2G090600
